One subsystem of EMBL GEMs Chitinilyticum aquatile DSM 21506, a genome-scale metabolic model of Chitinilyticum aquatile DSM 21506: 3 reactions and 3 genes.
The model file names no subsystems; reactions are grouped by the subsystem or pathway that their identifiers have in BiGG, VMH, KEGG or MetaCyc, so a group may be only a fragment of its pathway.

1. Adenylate kinase
   CMP + CTP ⇌ 2 CDP  (cytosol)
   Genes: WP_028453264.1

2. Adenylate kinase
   CTP + DCMP ⇌ CDP + DCDP  (cytosol)
   Genes: WP_028453264.1

3. Sulfate adenylyltransferase, EC 2.7.7.4
   ATP + H+ + Sulfate → Adenosine 5'-phosphosulfate + Diphosphate  (cytosol)
   Genes: WP_028453601.1 and WP_034641845.1

Subsystem: Nucleotides